Protein lipoylation via endogenous pathway in Anaeromyxobacter dehalogenans 2CP-1

Class: Protein modification. Proteins placed by automatic annotation (unreviewed entries).

Sub-pathway: protein N(6)-(lipoyl)lysine from octanoyl-[acyl-carrier-protein]
Step 1 of 2: lipoyl(octanoyl) transferase (EC 2.3.1.181). Genes: lipB (A2cp1_2109, B8J944)
  octanoyl-[ACP] + L-lysyl-[protein] = N(6)-octanoyl-L-lysyl-[protein] + holo-[ACP] + H(+) [RHEA:17665]
Step 2 of 2: lipoyl synthase (EC 2.8.1.8). Genes: lipA (A2cp1_2102, B8J937)
  [[Fe-S] cluster scaffold protein carrying a second [4Fe-4S](2+) cluster] + N(6)-octanoyl-L-lysyl-[protein] + 2 oxidized [2Fe-2S]-[ferredoxin] + 2 S-adenosyl-L-methionine + 4 H(+) = [[Fe-S] cluster scaffold protein] + N(6)-[(R)-dihydrolipoyl]-L-lysyl-[protein] + 4 Fe(3+) + 2 hydrogen sulfide + 2 5'-deoxyadenosine + 2 L-methionine + 2 reduced [2Fe-2S]-[ferredoxin] [RHEA:16585]
